One subsystem of Path2Models BMID000000142656, a genome-scale metabolic model of Advenella kashmirensis (strain DSM 17095 / LMG 22695 / WT001): 12 reactions and 20 genes.
The model assigns no subsystems; reactions are grouped by the KEGG pathway of their KEGG reaction, so a group may be only a fragment of its pathway. Arrows are two-way because the pipeline did not curate directions.

- H2O + R-S-Glutathione ⇌ H(+) + R-S-Cysteinylglycine + L-glutamate in the intracellular. (5-Glutamyl)-peptide:amino-acid 5-glutamyltransferase (EC 2.3.2.2), encoded by TKWG_02560 or TKWG_13970 or TKWG_24245. KEGG R03916.
- H2O + R-S-Cysteinylglycine ⇌ S-alkyl-L-cysteine + glycine in the intracellular. R04951 (EC 3.4.11.1, 3.4.11.2, 3.4.11.23, 3.4.13.-), encoded by TKWG_10310 or TKWG_09975. KEGG R04951.
- H(+) + glutathione + ADP + phosphate ⇌ glycine + ATP + L-gamma-glutamyl-L-cysteinate(1-) in the intracellular. gamma-L-glutamyl-L-cysteine:glycine ligase (ADP-forming) (EC 6.3.2.3), encoded by TKWG_12705. KEGG R00497.
- H(+) + L-gamma-glutamyl-L-cysteinate(1-) + ADP + phosphate ⇌ ATP + L-cysteine zwitterion + L-glutamate in the intracellular. L-glutamate:L-cysteine gamma-ligase (ADP-forming) (EC 6.3.2.2), encoded by TKWG_05680. KEGG R00894.
- H2O + L-cysteinylglycine ⇌ glycine + L-cysteine zwitterion in the intracellular. L-cysteinylglycine dipeptidase (EC 3.4.11.1, 3.4.11.2, 3.4.11.23, 3.4.13.-, 3.4.13.18, 3.4.13.3), encoded by TKWG_10310 or TKWG_09975. KEGG R00899.
- H2O + glutathione ⇌ L-cysteinylglycine + L-glutamate in the intracellular. glutathione gamma-glutamylaminopeptidase (EC 2.3.2.2, 3.4.11.4, 3.4.19.13), encoded by TKWG_02560 or TKWG_13970 or TKWG_24245. KEGG R00494.
- H(+) + an L-amino acid + glutathione ⇌ 5-L-glutamyl amino acid + L-cysteinylglycine in the intracellular. glutathione:L-amino-acid 5-glutamyltransferase (EC 2.3.2.2), encoded by TKWG_02560 or TKWG_13970 or TKWG_24245. KEGG R01262.
- 2 H2O + ATP + 5-oxo-L-prolinate ⇌ H(+) + ADP + L-glutamate + phosphate in the intracellular. 5-oxo-L-proline amidohydrolase (ATP-hydrolysing) (EC 3.5.2.9), encoded by TKWG_23590. KEGG R00251.
- CO(2) + 2-oxoglutarate + NADPH ⇌ NADP(+) + isocitrate(3-) in the intracellular. Isocitrate:NADP+ oxidoreductase (decarboxylating) (EC 1.1.1.42), encoded by TKWG_17745. KEGG R00267.
- H(+) + glutathione disulfide(2-) + NADPH ⇌ NADP(+) + 2 glutathione in the intracellular. glutathione:NADP+ oxidoreductase (EC 1.6.4.2, 1.8.1.7), encoded by TKWG_03855. KEGG R00115.
- hydrogen peroxide + 2 glutathione ⇌ glutathione disulfide(2-) + 2 H2O in the intracellular. glutathione:hydrogen-peroxide oxidoreductase (EC 1.11.1.9), encoded by TKWG_11795. KEGG R00274.
- hexyl group + R-S-Glutathione ⇌ glutathione + RX in the intracellular. RX:glutathione R-transferase (EC 2.5.1.18), encoded by TKWG_00155 or TKWG_09485 or TKWG_11790 or TKWG_13110 or TKWG_13985 or TKWG_19100 or TKWG_19715 or TKWG_21760 or TKWG_24890. KEGG R03522.

Subsystem: Glutathione metabolism